Folate biosynthesis - Pseudoduganella plicata
KEGG pathway mpli00790
Organism: Pseudoduganella plicata (Prokaryotes > Bacteria > Betaproteobacteria > Pseudoduganella)
Derived from the reference map by orthology, which does not show that the pathway is active here.
Class: Metabolism > Metabolism of cofactors and vitamins

Tetrahydrofolate biosynthesis, GTP => THF (module M00126, complete in this genome):
Step 1: GTP => Formamidopyrimidine nucleoside triphosphate. GTP + H2O <=> Formamidopyrimidine nucleoside triphosphate (R00428, EC 3.5.4.16). Catalysed by GTP cyclohydrolase IA: folE (E1742_17375).
Step 2: Formamidopyrimidine nucleoside triphosphate => 2,5-Diaminopyrimidine nucleoside triphosphate. Formamidopyrimidine nucleoside triphosphate + H2O <=> 2,5-Diaminopyrimidine nucleoside triphosphate + Formate (R05046, EC 3.5.4.16). Catalysed by GTP cyclohydrolase IA: folE.
Step 3: 2,5-Diaminopyrimidine nucleoside triphosphate <=> 2,5-Diamino-6-(5'-triphosphoryl-3',4'-trihydroxy-2'-oxopentyl)-amino-4-oxopyrimidine (R05048, EC 3.5.4.16). Catalysed by GTP cyclohydrolase IA: folE.
Step 4: 2,5-Diamino-6-(5'-triphosphoryl-3',4'-trihydroxy-2'-oxopentyl)-amino-4-oxopyrimidine => 7,8-Dihydroneopterin 3'-triphosphate. 7,8-Dihydroneopterin 3'-triphosphate + H2O <=> 2,5-Diamino-6-(5'-triphosphoryl-3',4'-trihydroxy-2'-oxopentyl)-amino-4-oxopyrimidine (R04639, EC 3.5.4.16). Catalysed by GTP cyclohydrolase IA: folE.
Step 5: 7,8-Dihydroneopterin 3'-triphosphate => Dihydroneopterin phosphate. 7,8-Dihydroneopterin 3'-triphosphate + H2O <=> Dihydroneopterin phosphate + Diphosphate (R04638, EC 3.6.1.67). Catalysed by dihydroneopterin triphosphate diphosphatase: nudB (E1742_19065).
Step 6: Dihydroneopterin phosphate => 7,8-Dihydroneopterin. Reaction R04621. No gene is listed for this step.
Alternative to steps 5-6: 7,8-Dihydroneopterin 3'-triphosphate => 7,8-Dihydroneopterin. 7,8-Dihydroneopterin 3'-triphosphate + 3 H2O <=> 7,8-Dihydroneopterin + 3 Orthophosphate (R04620, EC 3.1.3.1). Catalysed by alkaline phosphatase D: E1742_11075, E1742_14725, E1742_17035.
Step 7: 7,8-Dihydroneopterin => 6-(Hydroxymethyl)-7,8-dihydropterin. 7,8-Dihydroneopterin <=> Glycolaldehyde + 6-(Hydroxymethyl)-7,8-dihydropterin (R03504, EC 4.1.2.25). Catalysed by 7,8-dihydroneopterin aldolase/epimerase/oxygenase: E1742_18100.
Step 8: 6-(Hydroxymethyl)-7,8-dihydropterin => 6-Hydroxymethyl-7,8-dihydropterin diphosphate. ATP + 6-(Hydroxymethyl)-7,8-dihydropterin <=> AMP + 6-Hydroxymethyl-7,8-dihydropterin diphosphate (R03503, EC 2.7.6.3). Catalysed by 2-amino-4-hydroxy-6-hydroxymethyldihydropteridine diphosphokinase: folK (E1742_13560).
Step 9: From the product of step 7: 6-(Hydroxymethyl)-7,8-dihydropterin => Dihydropteroate. 6-(Hydroxymethyl)-7,8-dihydropterin + 4-Aminobenzoate <=> Dihydropteroate + H2O (R03066, EC 2.5.1.15). Catalysed by dihydropteroate synthase: folP (E1742_25705).
Step 10: From the product of step 8: 6-Hydroxymethyl-7,8-dihydropterin diphosphate => Dihydropteroate. 6-Hydroxymethyl-7,8-dihydropterin diphosphate + 4-Aminobenzoate <=> Diphosphate + Dihydropteroate (R03067, EC 2.5.1.15). Catalysed by dihydropteroate synthase: folP.
Step 11: Dihydropteroate => Dihydrofolate. ATP + Dihydropteroate + L-Glutamate <=> ADP + Orthophosphate + Dihydrofolate (R02237, EC 6.3.2.12, 6.3.2.17). Catalysed by dihydrofolate synthase / folylpolyglutamate synthase: folC (E1742_08890).
Step 12: Dihydrofolate <=> Tetrahydrofolate. Tetrahydrofolate + NAD+ <=> Dihydrofolate + NADH + H+ (R00936, EC 1.5.1.3). Catalysed by dihydrofolate reductase: E1742_02130. Alternatively: Tetrahydrofolate + NADP+ <=> Dihydrofolate + NADPH + H+ (R00939, EC 1.5.1.3). Catalysed by dihydrofolate reductase: E1742_02130.

PreQ1 biosynthesis, GTP => 7-Aminomethyl-7-deazaguanine (module M00988, complete in this genome):
Step 1: GTP => Formamidopyrimidine nucleoside triphosphate. Reaction R00428 (folE), as in step 1 of module M00126.
Step 2: Formamidopyrimidine nucleoside triphosphate => 2,5-Diaminopyrimidine nucleoside triphosphate. Reaction R05046 (folE), as in step 2 of module M00126.
Step 3: 2,5-Diaminopyrimidine nucleoside triphosphate => 2,5-Diamino-6-(5'-triphosphoryl-3',4'-trihydroxy-2'-oxopentyl)-amino-4-oxopyrimidine. Reaction R05048 (folE), as in step 3 of module M00126.
Step 4: 2,5-Diamino-6-(5'-triphosphoryl-3',4'-trihydroxy-2'-oxopentyl)-amino-4-oxopyrimidine => 7,8-Dihydroneopterin 3'-triphosphate. Reaction R04639 (folE), as in step 4 of module M00126.
Step 5: 7,8-Dihydroneopterin 3'-triphosphate => 6-Carboxy-5,6,7,8-tetrahydropterin. 7,8-Dihydroneopterin 3'-triphosphate + H2O <=> 6-Carboxy-5,6,7,8-tetrahydropterin + Acetaldehyde + Triphosphate (R09959, EC 4.1.2.50). Catalysed by 6-pyruvoyltetrahydropterin/6-carboxytetrahydropterin synthase: queD (E1742_02640).
Step 6: 6-Carboxy-5,6,7,8-tetrahydropterin => 7-Carboxy-7-carbaguanine. 6-Carboxy-5,6,7,8-tetrahydropterin <=> 7-Carboxy-7-carbaguanine + Ammonia (R10002, EC 4.3.99.3). Catalysed by 7-carboxy-7-deazaguanine synthase: queE (E1742_02635).
Step 7: 7-Carboxy-7-carbaguanine => 7-Cyano-7-carbaguanine. 2 ATP + Ammonia + 7-Carboxy-7-carbaguanine <=> 2 AMP + 2 Diphosphate + 7-Cyano-7-carbaguanine (R09978, EC 6.3.4.20). Catalysed by 7-cyano-7-deazaguanine synthase: queC (E1742_19275).
Step 8: 7-Cyano-7-carbaguanine => 7-Aminomethyl-7-carbaguanine. 7-Aminomethyl-7-carbaguanine + 2 NADP+ <=> 7-Cyano-7-carbaguanine + 2 NADPH + 2 H+ (R07605, EC 1.7.1.13). Catalysed by 7-cyano-7-deazaguanine reductase: queF (E1742_18980).

Molybdenum cofactor biosynthesis, GTP => molybdenum cofactor (module M00880, complete in this genome):
Step 1: GTP => (8S)-3',8-Cyclo-7,8-dihydroguanosine 5'-triphosphate. GTP + S-Adenosyl-L-methionine + Reduced acceptor <=> (8S)-3',8-Cyclo-7,8-dihydroguanosine 5'-triphosphate + 5'-Deoxyadenosine + L-Methionine + Acceptor (R09394, EC 4.1.99.22). Catalysed by GTP 3',8-cyclase: moaA (E1742_10080).
Step 2: (8S)-3',8-Cyclo-7,8-dihydroguanosine 5'-triphosphate => Precursor Z. (8S)-3',8-Cyclo-7,8-dihydroguanosine 5'-triphosphate + H2O <=> Precursor Z + Diphosphate (R11372, EC 4.6.1.17). Catalysed by cyclic pyranopterin monophosphate synthase: moaC (E1742_13400).
Step 3: Precursor Z => Molybdopterin. Precursor Z + 2 Thiocarboxy-[sulfur-carrier protein] <=> Molybdopterin + 2 Sulfur-carrier protein (R09395, EC 2.8.1.12). Catalysed by molybdopterin synthase catalytic subunit: moaE (E1742_06745).
Step 4: Molybdopterin => Adenylated molybdopterin. ATP + Molybdopterin <=> Diphosphate + Adenylated molybdopterin (R09726, EC 2.7.7.75). Catalysed by molybdopterin adenylyltransferase: E1742_12770.
Step 5: Adenylated molybdopterin => Molybdoenzyme molybdenum cofactor. Adenylated molybdopterin + Molybdate <=> Molybdoenzyme molybdenum cofactor + AMP + H2O (R09735, EC 2.10.1.1). Catalysed by molybdopterin molybdotransferase: E1742_03325, mobA (E1742_10085).

Further reactions:
GTP => 2,5-Diamino-6-(5-phospho-D-ribosylamino)pyrimidin-4(3H)-one. GTP + 4 H2O <=> Formate + 2,5-Diamino-6-(5-phospho-D-ribosylamino)pyrimidin-4(3H)-one + 2 Orthophosphate (R00425, EC 3.5.4.25). Catalysed by GTP cyclohydrolase II: ribA (E1742_07495); 3,4-dihydroxy 2-butanone 4-phosphate synthase / GTP cyclohydrolase II: ribB (E1742_24305).
7,8-Dihydroneopterin 3'-triphosphate => 6-Pyruvoyltetrahydropterin. 7,8-Dihydroneopterin 3'-triphosphate <=> 6-Pyruvoyltetrahydropterin + Triphosphate (R04286, EC 4.2.3.12). Catalysed by 6-pyruvoyltetrahydropterin/6-carboxytetrahydropterin synthase: queD.
7,8-Dihydroneopterin => 7,8-Dihydroxanthopterin. 7,8-Dihydroneopterin + Oxygen <=> 7,8-Dihydroxanthopterin + Formate + Glycolaldehyde (R11037, EC 1.13.11.81). Catalysed by 7,8-dihydroneopterin aldolase/epimerase/oxygenase: E1742_18100.
7,8-Dihydroneopterin <=> 7,8-Dihydromonapterin (R11073, EC 5.1.99.8). Catalysed by 7,8-dihydroneopterin aldolase/epimerase/oxygenase: E1742_18100.
Dihydrofolate <=> Folate. Dihydrofolate + NAD+ <=> Folate + NADH + H+ (R02235, EC 1.5.1.3). Catalysed by dihydrofolate reductase: E1742_02130.
Folate => Tetrahydrofolate. Tetrahydrofolate + 2 NAD+ <=> Folate + 2 NADH + 2 H+ (R00937, EC 1.5.1.3). Catalysed by dihydrofolate reductase: E1742_02130.
Tetrahydrofolate <=> THF-L-glutamate. ATP + Tetrahydrofolate + L-Glutamate <=> ADP + Orthophosphate + THF-L-glutamate (R00942, EC 6.3.2.17). Catalysed by dihydrofolate synthase / folylpolyglutamate synthase: folC.
Folate => Tetrahydrofolate. Tetrahydrofolate + 2 NADP+ <=> Folate + 2 NADPH + 2 H+ (R00940, EC 1.5.1.3). Catalysed by dihydrofolate reductase: E1742_02130.
Dihydrofolate <=> Folate. Dihydrofolate + NADP+ <=> Folate + NADPH + H+ (R02236, EC 1.5.1.3). Catalysed by dihydrofolate reductase: E1742_02130.
7,8-Dihydrobiopterin => Tetrahydrobiopterin. Tetrahydrobiopterin + NADP+ <=> 7,8-Dihydrobiopterin + NADPH + H+ (R11765, EC 1.5.1.3). Catalysed by dihydrofolate reductase: E1742_02130.
Molybdoenzyme molybdenum cofactor => Cytidylyl molybdenum cofactor. Molybdoenzyme molybdenum cofactor + CTP <=> Cytidylyl molybdenum cofactor + Diphosphate (R11582, EC 2.7.7.76). Catalysed by molybdenum cofactor cytidylyltransferase: E1742_19660.
Chorismate => 4-Amino-4-deoxychorismate. Chorismate + L-Glutamine <=> 4-Amino-4-deoxychorismate + L-Glutamate (R01716, EC 2.6.1.85). Catalysed by para-aminobenzoate synthetase / 4-amino-4-deoxychorismate lyase: pabB (E1742_15675).
4-Amino-4-deoxychorismate => 4-Aminobenzoate. 4-Amino-4-deoxychorismate <=> 4-Aminobenzoate + Pyruvate (R05553, EC 4.1.3.38). Catalysed by para-aminobenzoate synthetase / 4-amino-4-deoxychorismate lyase: pabB.
THF-polyglutamate <=> THF-polyglutamate. ATP + THF-polyglutamate(n) + L-Glutamate <=> ADP + Orthophosphate + THF-polyglutamate(n+1) (R04241, EC 6.3.2.17). Catalysed by dihydrofolate synthase / folylpolyglutamate synthase: folC.

Compounds on the reference map, across all species:
GTP; Tetrahydrofolate; 5-Phospho-alpha-D-ribose 1-diphosphate; 4-Hydroxybenzoate; Chorismate; Glycolaldehyde; Dihydrobiopterin; Tetrahydrobiopterin; Dihydrofolate; Folate; 4-Aminobenzoate; Sepiapterin; Dihydropteroate; 5,6,7,8-Tetrahydromethanopterin; 6-(Hydroxymethyl)-7,8-dihydropterin; 2,5-Diamino-6-(5-phospho-D-ribosylamino)pyrimidin-4(3H)-one; Pyrimidodiazepine; 7,8-Dihydrobiopterin; THF-polyglutamate; 6-Pyruvoyltetrahydropterin; 6-Lactoyl-5,6,7,8-tetrahydropterin; 6-Hydroxymethyl-7,8-dihydropterin diphosphate; 7,8-Dihydroneopterin; 7,8-Dihydroneopterin 3'-triphosphate; Formamidopyrimidine nucleoside triphosphate; 2,5-Diaminopyrimidine nucleoside triphosphate; Molybdopterin; Dihydroneopterin phosphate; Neopterin; 7,8-Dihydromethanopterin; 2,5-Diamino-6-(5'-triphosphoryl-3',4'-trihydroxy-2'-oxopentyl)-amino-4-oxopyrimidine; Biopterin; THF-L-glutamate; 4-Amino-4-deoxychorismate; 4a-Hydroxytetrahydrobiopterin; 7-Cyano-7-carbaguanine; 7-Aminomethyl-7-carbaguanine; Molybdoenzyme molybdenum cofactor; Precursor Z; Tetrahydrosarcinapterin; Adenylated molybdopterin; Guanylyl molybdenum cofactor; 6-Carboxy-5,6,7,8-tetrahydropterin; 7-Carboxy-7-carbaguanine; L-threo-Tetrahydrobiopterin; 4-(beta-D-Ribofuranosyl)aniline 5'-phosphate; N-[(7,8-Dihydropterin-6-yl)methyl]-4-(beta-D-ribofuranosyl)aniline 5'-phosphate; 7,8-Dihydroneopterin 2'-phosphate; 7,8-Dihydroneopterin 2',3'-cyclic phosphate; 5,6,7,8-Tetrahydromonapterin; 7,8-Dihydromonapterin; 7,8-Dihydroxanthopterin; 7,8-Dihydromonapterin 3'-triphosphate; 4-(beta-D-Ribofuranosyl)phenol 5'-phosphate; (8S)-3',8-Cyclo-7,8-dihydroguanosine 5'-triphosphate; Cytidylyl molybdenum cofactor; Thio-molybdenum cofactor; 6-(1'-Hydroxy-2'-oxopropyl)-tetrahydropterin

Modules complete in this genome:
Tetrahydrofolate biosynthesis, GTP => THF (M00126)
Molybdenum cofactor biosynthesis, GTP => molybdenum cofactor (M00880)
PreQ1 biosynthesis, GTP => 7-Aminomethyl-7-deazaguanine (M00988)

Related pathways:
Purine metabolism; Benzoate degradation; Phenylalanine, tyrosine and tryptophan biosynthesis; One carbon pool by folate; Methane metabolism
